Phytoene biosynthesis in Amycolatopsis xylanica

Class: Carotenoid biosynthesis. Proteins placed by automatic annotation (unreviewed entries).

Other members. Genes: SAMN05421504_109155 (A0A1H3Q6X9)
